L-proline degradation into L-glutamate in Pedobacter westerhofensis

Class: Amino-acid degradation. Proteins placed by automatic annotation (unreviewed entries).

Sub-pathway: L-glutamate from L-proline
Step 2 of 2: L-glutamate gamma-semialdehyde dehydrogenase (EC 1.2.1.88). Genes: SAMN06265348_105216 (A0A521DDN7)
  L-glutamate 5-semialdehyde + NAD(+) + H2O = L-glutamate + NADH + 2 H(+) [RHEA:30235]
